Pathway: Arginine biosynthesis - Adhaeribacter swui
KEGG pathway aswu00220
Organism: Adhaeribacter swui (Prokaryotes > Bacteria > Bacteroidota > Adhaeribacter)
Genes are placed on KEGG's reference pathway by orthology. The organism may not use every step.
Class: Metabolism > Amino acid metabolism

[Ornithine biosynthesis, glutamate => ornithine (module M00028, complete in this genome)]
1. L-Glutamate => N-Acetyl-L-glutamate. Acetyl-CoA + L-Glutamate <=> CoA + N-Acetyl-L-glutamate (R00259, EC 2.3.1.1). Catalysed by amino-acid N-acetyltransferase: HUW51_00440, HUW51_09300.
2. N-Acetyl-L-glutamate => N-Acetyl-L-glutamate 5-phosphate. ATP + N-Acetyl-L-glutamate <=> ADP + N-Acetyl-L-glutamate 5-phosphate (R02649, EC 2.7.2.8). Catalysed by acetylglutamate kinase: argB (HUW51_20350).
3. N-Acetyl-L-glutamate 5-phosphate => N-Acetyl-L-glutamate 5-semialdehyde. N-Acetyl-L-glutamate 5-semialdehyde + Orthophosphate + NADP+ <=> N-Acetyl-L-glutamate 5-phosphate + NADPH + H+ (R03443, EC 1.2.1.38). Catalysed by N-acetyl-gamma-glutamyl-phosphate reductase: HUW51_20365.
4. N-Acetyl-L-glutamate 5-semialdehyde => N-Acetylornithine. N-Acetylornithine + 2-Oxoglutarate <=> N-Acetyl-L-glutamate 5-semialdehyde + L-Glutamate (R02283, EC 2.6.1.11). Catalysed by acetylornithine/N-succinyldiaminopimelate aminotransferase: HUW51_20360.
5. N-Acetylornithine => L-Ornithine. N-Acetylornithine + H2O <=> Acetate + L-Ornithine (R00669, EC 3.5.1.16). Catalysed by acetylornithine deacetylase: HUW51_20340.

[Arginine biosynthesis, glutamate => acetylcitrulline => arginine (module M00845, partly present)]
1. L-Glutamate => N-Acetyl-L-glutamate. Reaction R00259 (HUW51_00440, HUW51_09300), as in step 1 of module M00028.
2. N-Acetyl-L-glutamate => N-Acetyl-L-glutamate 5-phosphate. Reaction R02649 (argB), as in step 2 of module M00028.
3. N-Acetyl-L-glutamate 5-phosphate => N-Acetyl-L-glutamate 5-semialdehyde. Reaction R03443 (HUW51_20365), as in step 3 of module M00028.
4. N-Acetyl-L-glutamate 5-semialdehyde => N-Acetylornithine. Reaction R02283 (HUW51_20360), as in step 4 of module M00028.
5. N-Acetylornithine + Carbamoyl phosphate => N-Acetyl-L-citrulline. Reaction R07245. No gene is listed for this step.
6. N-Acetyl-L-citrulline => L-Citrulline. N-Acetyl-L-citrulline + H2O <=> Acetate + L-Citrulline (R09107, EC 3.5.1.16). Catalysed by acetylornithine deacetylase: HUW51_20340.
7. L-Citrulline + L-Aspartate => N-(L-Arginino)succinate. ATP + L-Citrulline + L-Aspartate <=> AMP + Diphosphate + N-(L-Arginino)succinate (R01954, EC 6.3.4.5). Catalysed by argininosuccinate synthase: HUW51_20370.
8. N-(L-Arginino)succinate => L-Arginine + Fumarate. N-(L-Arginino)succinate <=> Fumarate + L-Arginine (R01086, EC 4.3.2.1). Catalysed by argininosuccinate lyase: argH (HUW51_20335).

[Ornithine-ammonia cycle (module M00978, partly present)]
1. Ammonia => L-Glutamine. ATP + L-Glutamate + Ammonia <=> ADP + Orthophosphate + L-Glutamine (R00253, EC 6.3.1.2). Catalysed by glutamine synthetase: HUW51_21825.
2. L-Glutamine => Carbamoyl phosphate. 2 ATP + L-Glutamine + HCO3- + H2O <=> 2 ADP + Orthophosphate + L-Glutamate + Carbamoyl phosphate (R00575, EC 6.3.5.5). Catalysed by carbamoyl-phosphate synthase large subunit: carB (HUW51_04410); carbamoyl-phosphate synthase small subunit: carA (HUW51_03185).
3. Carbamoyl phosphate => L-Citrulline. Reaction R01398. No gene is listed for this step.
4. L-Citrulline => N-(L-Arginino)succinate. Reaction R01954 (HUW51_20370), as in step 7 of module M00845.
5. N-(L-Arginino)succinate => L-Arginine. Reaction R01086 (argH), as in step 8 of module M00845.
6. L-Arginine => CO2 + Ammonia. Reaction R13308. No gene is listed for this step.

[Further reactions]
  L-Arginine => L-Ornithine + Urea. L-Arginine + H2O <=> L-Ornithine + Urea (R00551, EC 3.5.3.1). Catalysed by arginase: HUW51_02025, HUW51_18520.
  L-Glutamate <=> Ammonia. L-Glutamate + NAD+ + H2O <=> 2-Oxoglutarate + Ammonia + NADH + H+ (R00243, EC 1.4.1.3). Catalysed by glutamate dehydrogenase (NAD(P)+): HUW51_04315.
  L-Glutamate <=> Ammonia. L-Glutamate + NADP+ + H2O <=> 2-Oxoglutarate + Ammonia + NADPH + H+ (R00248, EC 1.4.1.3). Catalysed by glutamate dehydrogenase (NAD(P)+): HUW51_04315.
  L-Glutamine => Ammonia. L-Glutamine + H2O <=> L-Glutamate + Ammonia (R00256, EC 3.5.1.2, 6.3.5.5). Catalysed by carbamoyl-phosphate synthase large subunit: carB; carbamoyl-phosphate synthase small subunit: carA; phosphoribosylformylglycinamidine synthase subunit PurQ / glutaminase: purQ (HUW51_02860).
  Urea => Ammonia + HCO3-. Urea + 2 H2O <=> HCO3- + 2 Ammonia (R13420, EC 3.5.1.5). Catalysed by urease subunit alpha: ureC (HUW51_22355); urease subunit beta: HUW51_22360; urease subunit gamma: ureA (HUW51_22365).
  2-Oxoglutarate => L-Glutamate. L-Alanine + 2-Oxoglutarate <=> Pyruvate + L-Glutamate (R00258, EC 2.6.1.2). Catalysed by alanine-synthesizing transaminase: HUW51_07855.
  2-Oxoglutarate => L-Glutamate. L-Aspartate + 2-Oxoglutarate <=> Oxaloacetate + L-Glutamate (R00355, EC 2.6.1.1). Catalysed by aspartate aminotransferase: HUW51_03935, HUW51_18205.

[Compounds on the reference map, across all species]
CO2; Ammonia; L-Glutamate; 2-Oxoglutarate; L-Aspartate; L-Arginine; L-Glutamine; L-Ornithine; Urea; Fumarate; Carbamoyl phosphate; L-Citrulline; N-Acetylornithine; N-Acetyl-L-glutamate; Urea-1-carboxylate; N-Acetyl-L-glutamate 5-semialdehyde; N-(L-Arginino)succinate; N-Acetyl-L-glutamate 5-phosphate; N-Acetyl-L-citrulline; LysW-L-glutamate; LysW-L-glutamyl 5-phosphate; LysW-L-glutamate 5-semialdehyde; LysW-L-ornithine

[Modules complete in this genome]
  Ornithine biosynthesis, glutamate => ornithine (M00028)

[Related pathways]
  Citrate cycle (TCA cycle); Pyrimidine metabolism; Alanine, aspartate and glutamate metabolism; Arginine and proline metabolism; D-Amino acid metabolism; Nitrogen metabolism
